Tetrahydrofolate biosynthesis in Thioflexithrix psekupsensis

Class: Cofactor biosynthesis. Proteins placed by automatic annotation (unreviewed entries).

Sub-pathway: 2-amino-4-hydroxy-6-hydroxymethyl-7,8-dihydropteridine diphosphate from 7,8-dihydroneopterin triphosphate
Step 3 of 4: dihydroneopterin aldolase (EC 4.1.2.25); 7,8-dihydroneopterin epimerase (EC 5.1.99.8). Genes: TPSD3_16875 (A0A251X3H7)
  7,8-dihydroneopterin = 6-hydroxymethyl-7,8-dihydropterin + glycolaldehyde [RHEA:10540]
  7,8-dihydroneopterin = 7,8-dihydromonapterin [RHEA:45328]

Sub-pathway: 7,8-dihydrofolate from 2-amino-4-hydroxy-6-hydroxymethyl-7,8-dihydropteridine diphosphate and 4-aminobenzoate
Step 1 of 2: dihydropteroate synthase (EC 2.5.1.15). Genes: TPSD3_00790 (A0A251XD81)
  (7,8-dihydropterin-6-yl)methyl diphosphate + 4-aminobenzoate = 7,8-dihydropteroate + diphosphate [RHEA:19949]
Step 2 of 2: tetrahydrofolate synthase (EC 6.3.2.17); dihydrofolate synthase (EC 6.3.2.12). Genes: TPSD3_16925 (A0A251X3J0)
  (6S)-5,6,7,8-tetrahydrofolyl-(gamma-L-Glu)(n) + L-glutamate + ATP = (6S)-5,6,7,8-tetrahydrofolyl-(gamma-L-Glu)(n+1) + ADP + phosphate + H(+) [RHEA:10580]
  7,8-dihydropteroate + L-glutamate + ATP = 7,8-dihydrofolate + ADP + phosphate + H(+) [RHEA:23584]
  (6R)-5,10-methylenetetrahydrofolyl-(gamma-L-Glu)(n) + L-glutamate + ATP = (6R)-5,10-methylenetetrahydrofolyl-(gamma-L-Glu)(n+1) + ADP + phosphate + H(+) [RHEA:51912]
  10-formyltetrahydrofolyl-(gamma-L-Glu)(n) + L-glutamate + ATP = 10-formyltetrahydrofolyl-(gamma-L-Glu)(n+1) + ADP + phosphate + H(+) [RHEA:51904]

Sub-pathway: 5,6,7,8-tetrahydrofolate from 7,8-dihydrofolate
Step 1 of 1: dihydrofolate reductase (EC 1.5.1.3). Genes: TPSD3_06275 (A0A251X7H5)
  (6S)-5,6,7,8-tetrahydrofolate + NADP(+) = 7,8-dihydrofolate + NADPH + H(+) [RHEA:15009]

Not placed at a step:
Other members. Genes: TPSD3_16880 (A0A251X3A3), TPSD3_03770 (A0A251XBU2)
